Cell division > cell cycle organisation > sister chromatid separation > meiosis II spindle orientation
Lotus japonicus, MapMan bin assignment (MapMan store resource 543)

Identifier: 13.2.5.6
Parent bin: Cell division > cell cycle organisation > sister chromatid separation
Child terms with annotated genes: Cell division > cell cycle organisation > sister chromatid separation > meiosis II spindle orientation > regulatory protein (JASON) (2); Cell division > cell cycle organisation > sister chromatid separation > meiosis II spindle orientation > regulatory protein (PS1) (1)

Cell division > cell cycle organisation > sister chromatid separation > meiosis II spindle orientation > regulatory protein (JASON) (2):
lotjagi1g1v0045700, lotjagi6g1v0176900

Cell division > cell cycle organisation > sister chromatid separation > meiosis II spindle orientation > regulatory protein (PS1) (1):
lotjagi2g1v0098000_lc
